Isoprenoid biosynthesis in Morococcus cerebrosus CIP 81.93

Genome GCF_022749515.1 (Betaproteobacteria); 9 of 18 orthologous groups present.

- GpsA, Glycerol-3-phosphate dehydrogenase (COG0240; EC 1.1.1.94): MON37_RS01370 (WP_039408869.1, 329 aa)
  (1) sn-glycerol 3-phosphate + NAD(+) = dihydroxyacetone phosphate + NADH + H(+). (2) sn-glycerol 3-phosphate + NADP(+) = dihydroxyacetone phosphate + NADPH + H(+)
- LldD, Isopentenyl-diphosphate delta-isomerase (COG1304; EC 5.3.3.2): MON37_RS06425 (WP_039410741.1, 390 aa)
  isopentenyl diphosphate = dimethylallyl diphosphate
- Dxr, 1-deoxy-D-xylulose 5-phosphate reductoisomerase (COG0743; EC 1.1.1.267): MON37_RS11040 (WP_039404520.1, 394 aa)
  2-C-methyl-D-erythritol 4-phosphate + NADP(+) = 1-deoxy-D-xylulose 5-phosphate + NADPH + H(+)
- IspA, Geranylgeranyl pyrophosphate synthase (COG0142; EC 2.5.1.10): MON37_RS01340 (WP_039409236.1, 324 aa), MON37_RS11915 (WP_039405051.1, 298 aa)
  isopentenyl diphosphate + (2E)-geranyl diphosphate = (2E,6E)-farnesyl diphosphate + diphosphate
- IspD, 2-C-methyl-D-erythritol 4-phosphate cytidylyltransferase (COG1211; EC 2.7.7.60): MON37_RS06065 (WP_039407538.1, 229 aa)
  2-C-methyl-D-erythritol 4-phosphate + CTP + H(+) = 4-CDP-2-C-methyl-D-erythritol + diphosphate
- IspE, 4-diphosphocytidyl-2-C-methyl-D-erythritol 2-phosphate synthase (COG1947; EC 2.7.1.148): MON37_RS07640 (WP_039408725.1, 281 aa)
  4-CDP-2-C-methyl-D-erythritol + ATP = 4-CDP-2-C-methyl-D-erythritol 2-phosphate + ADP + H(+)
- IspF, 2-C-methyl-D-erythritol 2,4-cyclodiphosphate synthase (COG0245; EC 4.6.1.12): MON37_RS05860 (WP_039410380.1, 159 aa)
  4-CDP-2-C-methyl-D-erythritol 2-phosphate = 2-C-methyl-D-erythritol 2,4-cyclic diphosphate + CMP
- IspG, 4-hydroxy-3-methylbut-2-enyl diphosphate synthase IspG/GcpE (COG0821; EC 1.17.7.1;EC 1.17.7.3): MON37_RS03605 (WP_039410081.1, 421 aa)
  (2E)-4-hydroxy-3-methylbut-2-enyl diphosphate + 2 oxidized [2Fe-2S]-[ferredoxin] + H2O = 2-C-methyl-D-erythritol 2,4-cyclic diphosphate + 2 reduced [2Fe-2S]-[ferredoxin] + H(+); (2E)-4-hydroxy-3-methylbut-2-enyl diphosphate + oxidized [flavodoxin] + H2O + 2 H(+) = 2-C-methyl-D-erythritol 2,4-cyclic diphosphate + reduced [flavodoxin]
- IspH, 4-Hydroxy-3-methylbut-2-enyl diphosphate reductase IspH (COG0761; EC 1.17.7.4): MON37_RS09000 (WP_039409784.1, 322 aa)
  (1) isopentenyl diphosphate + 2 oxidized [2Fe-2S]-[ferredoxin] + H2O = (2E)-4-hydroxy-3-methylbut-2-enyl diphosphate + 2 reduced [2Fe-2S]-[ferredoxin] + 2 H(+). (2) dimethylallyl diphosphate + 2 oxidized [2Fe-2S]-[ferredoxin] + H2O = (2E)-4-hydroxy-3-methylbut-2-enyl diphosphate + 2 reduced [2Fe-2S]-[ferredoxin] + 2 H(+)
Not found in this genome: GlpA (COG0578), DAK1 (COG2376), GldA (COG0371), PksG (COG3425), HMG1 (COG1257), ERG12 (COG1577), ERG8 (COG3890), MVD1 (COG3407), Idi (COG1443)
